DUMP biosynthesis in Pararhizobium antarcticum

Class: Pyrimidine metabolism. Proteins placed by automatic annotation (unreviewed entries).

Sub-pathway: dUMP from dCTP (dUTP route)
Step 2 of 2: dUTP diphosphatase (EC 3.6.1.23). Genes: dut (AX760_08155, A0A657LKY8)
  dUTP + H2O = dUMP + diphosphate + H(+) [RHEA:10248]
